AT2G40620 targets
Arabidopsis thaliana, PlantRegMap

Family: bZIP
Product: Basic-leucine zipper (bZIP) transcription factor family protein
Method: promoter scan with the factor's binding motif, no further support

Genes with the motif in their promoter (142):
AT2G04850, LCR67, EMB1006, AT2G44310, AT5G66580, AT2G02795, MYB11, PDV1, AT5G19840, SDH3-2, LCBK2, AT2G15170, AT3G10250, CRCK2, BPS2, AT4G32208, AT4G16970, ATE1, AT5G53270, DAD2, ABCB18, SAC52, HPA1, P5CR, LPPgamma,
AT2G04845, AT4G31510, AT1G01710, AT2G46910, AT2G01060, AT1G14770, AT2G23390, AT4G23440, TUB1, IMPA-9, AT5G38580, MES3, AT1G50140, AT1G07901, CYP91A2, RPL4, AT1G07310, AT4G20700, AT1G66440, AT5G03660, AT3G60560, LHB1B1, AT3G55700, AT5G45220, A/N-InvF,
SCRL26, AT3G54802, EMF2, AT1G24851, ALDH5F1, AT4G36925, AT2G15640, AT1G20240, AT1G36580, AT3G62730, AT1G25097, GRXC1, AT3G44210, AT1G76405, CYP705A19, AT5G27330, AT5G15620, AT4G31408, GRF1, FMO GS-OX2, AT5G40340, KCS9, AT1G62330, AT2G25350, AT1G17350,
AT1G28880, AT5G04730, UGT73C7, CYP81D7, AT5G66670, AT5G28340, LIF2, AT2G32070, XTH13, AT5G66780, SNOR77, MEB1, AT1G24822, AT2G48090, AT5G08250, AT1G25112, LIP1, AT1G24996, AT3G32905, AT3G51190, MLP329, AT2G38450, AT5G65900, AT4G24830, SQE6,
HSF3, AT5G46013, AT1G76400, CAT3, AT5G55650, AT2G01820, NPSN13, AT5G48660, AT1G25025, AT1G06990, AT5G47590, MGD2, NF-YC1, AT2G48100, AT5G14820, AT1G61540, ALIS5, PAF1, AT1G32585, AT1G25180, SDH3-1, AT5G56590, AT5G11960, PIP1A, AT4G19925,
AT3G56730, AT3G21650, AT4G03030, AT1G24159, AT5G59732, AT5G35570, AT3G32896, AT3G45720, AT1G71300, SPL12, AT4G12382, MKK6, AT3G21620, AT2G27540, AT5G66290, AT1G61440, AT4G08351
